# Phenylalanine, tyrosine and tryptophan biosynthesis - Streptococcus gordonii
KEGG pathway sgo00400
Organism: Streptococcus gordonii (Prokaryotes > Bacteria > Bacilli > Streptococcus)
Genes are placed on KEGG's reference pathway by orthology. The organism may not use every step.
Class: Metabolism > Amino acid metabolism

## Tryptophan biosynthesis, chorismate => tryptophan (module M00023, complete in this genome)
1) Chorismate => Anthranilate. Chorismate + Ammonia <=> Anthranilate + Pyruvate + H2O (R00985, EC 4.1.3.27). Catalysed by anthranilate synthase component I: trpE (SGO_0657); anthranilate synthase component II: SGO_0658. Alternatively: Chorismate + L-Glutamine <=> Anthranilate + Pyruvate + L-Glutamate (R00986, EC 4.1.3.27). Catalysed by anthranilate synthase component I: trpE; anthranilate synthase component II: SGO_0658.
2) Anthranilate <=> N-(5-Phospho-D-ribosyl)anthranilate. N-(5-Phospho-D-ribosyl)anthranilate + Diphosphate <=> Anthranilate + 5-Phospho-alpha-D-ribose 1-diphosphate (R01073, EC 2.4.2.18). Catalysed by anthranilate phosphoribosyltransferase: trpD (SGO_0659).
3) N-(5-Phospho-D-ribosyl)anthranilate <=> 1-(2-Carboxyphenylamino)-1-deoxy-D-ribulose 5-phosphate (R03509, EC 5.3.1.24). Catalysed by phosphoribosylanthranilate isomerase: trpF (SGO_0661).
4) 1-(2-Carboxyphenylamino)-1-deoxy-D-ribulose 5-phosphate <=> Indoleglycerol phosphate. 1-(2-Carboxyphenylamino)-1-deoxy-D-ribulose 5-phosphate <=> Indoleglycerol phosphate + CO2 + H2O (R03508, EC 4.1.1.48). Catalysed by indole-3-glycerol phosphate synthase: trpC (SGO_0660).
5) Indoleglycerol phosphate <=> L-Tryptophan. L-Serine + Indoleglycerol phosphate <=> L-Tryptophan + D-Glyceraldehyde 3-phosphate + H2O (R02722, EC 4.2.1.20). Catalysed by tryptophan synthase alpha chain: trpA-1 (SGO_0424), trpA-2 (SGO_0663); tryptophan synthase beta chain: trpB-2 (SGO_0656), trpB-1 (SGO_0662).

## Shikimate pathway, phosphoenolpyruvate + erythrose-4P => chorismate (module M00022, partly present)
1) Phosphoenolpyruvate + D-Erythrose 4-phosphate => 2-Dehydro-3-deoxy-D-arabino-heptonate 7-phosphate. Phosphoenolpyruvate + D-Erythrose 4-phosphate + H2O <=> 2-Dehydro-3-deoxy-D-arabino-heptonate 7-phosphate + Orthophosphate (R01826, EC 2.5.1.54). Catalysed by 3-deoxy-7-phosphoheptulonate synthase: SGO_0416.
2) 2-Dehydro-3-deoxy-D-arabino-heptonate 7-phosphate => 3-Dehydroquinate. 2-Dehydro-3-deoxy-D-arabino-heptonate 7-phosphate <=> 3-Dehydroquinate + Orthophosphate (R03083, EC 4.2.3.4). Catalysed by 3-dehydroquinate synthase: aroB (SGO_1373).
3) 3-Dehydroquinate <=> 3-Dehydroshikimate. 3-Dehydroquinate <=> 3-Dehydroshikimate + H2O (R03084, EC 4.2.1.10). Catalysed by 3-dehydroquinate dehydratase I: aroD (SGO_1375).
4) 3-Dehydroshikimate <=> Shikimate. Reaction R02413. No gene is listed for this step.
5) Shikimate => Shikimate 3-phosphate. ATP + Shikimate <=> ADP + Shikimate 3-phosphate (R02412, EC 2.7.1.71). Catalysed by shikimate kinase: aroK (SGO_1367).
6) Shikimate 3-phosphate <=> 5-O-(1-Carboxyvinyl)-3-phosphoshikimate. Phosphoenolpyruvate + Shikimate 3-phosphate <=> Orthophosphate + 5-O-(1-Carboxyvinyl)-3-phosphoshikimate (R03460, EC 2.5.1.19). Catalysed by 3-phosphoshikimate 1-carboxyvinyltransferase: aroA (SGO_1368).
7) 5-O-(1-Carboxyvinyl)-3-phosphoshikimate => Chorismate. 5-O-(1-Carboxyvinyl)-3-phosphoshikimate <=> Chorismate + Orthophosphate (R01714, EC 4.2.3.5). Catalysed by chorismate synthase: aroC (SGO_1372).

## Phenylalanine biosynthesis, chorismate => phenylpyruvate => phenylalanine (module M00024, partly present)
1) Chorismate <=> Prephenate (R01715, EC 5.4.99.5). Catalysed by chorismate mutase: SGO_1386.
2) Prephenate => Phenylpyruvate. Prephenate <=> Phenylpyruvate + H2O + CO2 (R01373, EC 4.2.1.51). Catalysed by prephenate dehydratase: pheA (SGO_1366).
3) Phenylpyruvate <=> L-Phenylalanine. L-Phenylalanine + 2-Oxoglutarate <=> Phenylpyruvate + L-Glutamate (R00694, EC 2.6.1.9). Catalysed by histidinol-phosphate aminotransferase: hisC (SGO_1411).

## Tyrosine biosynthesis, chorismate => HPP => tyrosine (module M00025, partly present)
1) Chorismate <=> Prephenate. Reaction R01715 (SGO_1386), as in step 1 of module M00024.
2) Prephenate <=> 3-(4-Hydroxyphenyl)pyruvate. Prephenate + NAD+ <=> 3-(4-Hydroxyphenyl)pyruvate + CO2 + NADH + H+ (R01728, EC 1.3.1.12). Catalysed by prephenate dehydrogenase: SGO_1371.
3) 3-(4-Hydroxyphenyl)pyruvate <=> L-Tyrosine. L-Tyrosine + 2-Oxoglutarate <=> 3-(4-Hydroxyphenyl)pyruvate + L-Glutamate (R00734, EC 2.6.1.9). Catalysed by histidinol-phosphate aminotransferase: hisC.

## Further reactions
- L-Arogenate => L-Phenylalanine. L-Arogenate <=> L-Phenylalanine + H2O + CO2 (R00691, EC 4.2.1.51). Catalysed by prephenate dehydratase: pheA.
- Indoleglycerol phosphate <=> Indole. Indoleglycerol phosphate <=> Indole + D-Glyceraldehyde 3-phosphate (R02340, EC 4.2.1.20). Catalysed by tryptophan synthase alpha chain: trpA-1, trpA-2; tryptophan synthase beta chain: trpB-2, trpB-1.
- Indole => L-Tryptophan. L-Serine + Indole <=> L-Tryptophan + H2O (R00674, EC 4.2.1.20). Catalysed by tryptophan synthase alpha chain: trpA-1, trpA-2; tryptophan synthase beta chain: trpB-2, trpB-1.

## Modules complete in this genome
- Tryptophan biosynthesis, chorismate => tryptophan (M00023)
